Carbohydrate metabolism > starch metabolism > degradation > maltose metabolism > cytosolic alpha-glucan phosphorylase
Calamus simplicifolius, MapMan bin assignment (PLAZA 5.0)

Identifier: 3.2.3.5.2
Parent bin: Carbohydrate metabolism > starch metabolism > degradation > maltose metabolism

Genes assigned to this bin (1):
- CALSI_Maker00032230
